# Lactococcus cremoris 7-1

Carbohydrate-active enzymes of this genome, by CAZy family (locus or protein name [GenBank protein]).
Taxonomy ID: 1359
Lineage: cellular organisms; Bacteria; Bacillati; Bacillota; Bacilli; Lactobacillales; Streptococcaceae; Lactococcus
Glycoside Hydrolases (GH) in 51 proteins; GlycosylTransferases (GT) in 34 proteins; Carbohydrate Esterases (CE) in 6 proteins; Auxiliary Activitys (AA) in 1 proteins; Carbohydrate-Binding Modules (CBM) in 10 proteins

GH1 (10): Llc71_18300 (ArB) [BDE10135.1]; Llc71_11210 (Cela_2) [BDE09426.1]; Llc71_15550 (Ypca_2) (fragment) [BDE09860.1]; Llc71_15180 (BglH) [BDE09823.1]; Llc71_14290 (Ypca_1) [BDE09734.1]; Llc71_15540 (fragment) [BDE09859.1]; Llc71_08500 (YidC) [BDE09155.1]; Llc71_06770 (LacG) [BDE08982.1]; Llc71_01520 (BglS) [BDE08457.1]; Llc71_03980 (Cela_1) [BDE08703.1]
GH3 (2): Llc71_04500 (YejJ) [BDE08755.1]; Llc71_11200 [BDE09425.1]
GH5 (1): Llc71_11860 [BDE09491.1]
GH8 (1): Llc71_12950 [BDE09600.1]
GH11 (1): Llc71_15820 (XynA) [BDE09887.1]
GH13 (5): Llc71_26080 (AmyL) [BDE10913.1]; Llc71_15580 (DexB) [BDE09863.1]; Llc71_18380 (AmyY) [BDE10143.1]; Llc71_18370 (AgL) [BDE10142.1]; Llc71_18400 (DexA) [BDE10145.1]
GH18+CBM5 (1): Llc71_21960 (ChiA) [BDE10501.1]
GH20 (1): Llc71_15590 (LnbA) [BDE09864.1]
GH23 (1): Llc71_05130 (YfjB) [BDE08818.1]
GH25 (2): Llc71_11560 (YlfD) [BDE09461.1]; Llc71_01900 [BDE08495.1]
GH31 (1): Llc71_07550 (XylS) [BDE09060.1]
GH38 (1): Llc71_15640 (YpdB) [BDE09869.1]
GH43 (2): Llc71_09730 [BDE09278.1]; Llc71_11870 (fragment) [BDE09492.1]
GH43+CBM91 (2): Llc71_11880 (fragment) [BDE09493.1]; Llc71_15760 (XynB) [BDE09881.1]
GH65 (3): Llc71_18360 (MapA) [BDE10141.1]; Llc71_04430 [BDE08748.1]; Llc71_04100 (TrepP) [BDE08715.1]
GH67 (1): Llc71_12970 [BDE09602.1]
GH73 (2): Llc71_14520 (AcmC) [BDE09757.1]; Llc71_21690 [BDE10474.1]
GH73+CBM50+CBM50+CBM50 (2): Llc71_02400 (AcmA) [BDE08545.1]; Llc71_04650 (AcmD) [BDE08770.1]
GH77 (1): Llc71_07080 [BDE09013.1]
GH85+CBM32 (1): Llc71_15570 [BDE09862.1]
GH92 (1): Llc71_15670 (YpdD) [BDE09872.1]
GH113 (1): Llc71_14350 [BDE09740.1]
GH115 (1): Llc71_15460 [BDE09851.1]
GH125 (1): Llc71_15650 (YpdC) [BDE09870.1]
GH170 (2): Llc71_01480 (YbhE) [BDE08453.1]; Llc71_11450 (YleB) [BDE09450.1]
GHnc (1): Llc71_20960 (Pi144) [BDE10401.1]
GT2 (17): Llc71_05780 (IcaA) [BDE08883.1]; Llc71_01820 [BDE08487.1]; Llc71_00930 (Ybai_2) [BDE08398.1]; Llc71_00740 (Ybai_1) [BDE08379.1]; Llc71_23360 [BDE10641.1]; Llc71_01800 (YcbB) [BDE08485.1]; Llc71_01780 (RgpE) [BDE08483.1]; Llc71_09620 [BDE09267.1]; Llc71_09200 (fragment) [BDE09225.1]; Llc71_13360 (YmjE) [BDE09641.1]; Llc71_23370 [BDE10642.1]; Llc71_23300 [BDE10635.1]; Llc71_09210 (fragment) [BDE09226.1]; Llc71_16730 (Ybai_3) [BDE09978.1]; Llc71_09610 [BDE09266.1]; Llc71_10560 (YkcG) [BDE09361.1]; Llc71_01740 (RgpB) [BDE08479.1]
GT2+GT2 (1): Llc71_09660 [BDE09271.1]
GT4 (4): Llc71_24610 (YwaF) [BDE10766.1]; Llc71_01830 [BDE08488.1]; Llc71_24620 (YwaG) [BDE10767.1]; Llc71_01730 (RgpA) [BDE08478.1]
GT5 (1): Llc71_07110 (GlgA) [BDE09016.1]
GT11 (1): Llc71_23350 [BDE10640.1]
GT28 (1): Llc71_16570 (MurG) [BDE09962.1]
GT35 (1): Llc71_07120 (GlgP) [BDE09017.1]
GT51 (3): Llc71_04670 (PonA) [BDE08772.1]; Llc71_23750 (Pbp2A) [BDE10680.1]; Llc71_03610 (Pbp1B) [BDE08666.1]
GT101 (2): Llc71_08750 (fragment) [BDE09180.1]; Llc71_08760 (fragment) [BDE09181.1]
GT113 (1): Llc71_01850 [BDE08490.1]
GT119 (2): Llc71_05650 (FtsW) [BDE08870.1]; Llc71_09380 (RodA) [BDE09243.1]
CE4 (3): Llc71_12960 (fragment) [BDE09601.1]; Llc71_05800 (IcaB) [BDE08885.1]; Llc71_02540 (XynD) [BDE08559.1]
CE7 (1): Llc71_14360 (Axe1) [BDE09741.1]
CE9 (1): Llc71_14140 (NagA) [BDE09719.1]
CE20 (1): Llc71_12910 [BDE09596.1]
AA10 (1): Llc71_21970 (YucG) [BDE10502.1]
CBM34+GH13 (2): Llc71_07130 (ApU) [BDE09018.1]; Llc71_18410 (DexC) [BDE10146.1]
CBM48+GH13 (1): Llc71_01180 (GlgB) [BDE08423.1]
CBM50 (1): Llc71_09580 (TagH) [BDE09263.1]